A KEGG organism pathway
Organism: Microlunatus sp. Gsoil 973 (Prokaryotes > Bacteria > Actinomycetota > Microlunatus)
Genes are placed on KEGG's reference pathway by orthology. The organism may not use every step.

## Reactions
- D-Glucose 1-phosphate => dTDP-glucose. dTTP + D-Glucose 1-phosphate <=> Diphosphate + dTDP-glucose (R02328, EC 2.7.7.24). Catalysed by glucose-1-phosphate thymidylyltransferase: rfbA (GJV80_20905).
- dTDP-glucose => dTDP-4-oxo-6-deoxy-D-glucose. dTDP-glucose <=> dTDP-4-oxo-6-deoxy-D-glucose + H2O (R06513, EC 4.2.1.46). Catalysed by dTDP-glucose 4,6-dehydratase: rfbB (GJV80_20910).

## Compounds on the reference map, across all species
D-Glucose 1-phosphate; dTDP-glucose; dTDP-4-amino-4,6-dideoxy-D-glucose; Acarbose; dTDP-4-oxo-6-deoxy-D-glucose; Validamycin A; 2-epi-5-epi-Valiolone; 2-epi-5-epi-Valiolone 7-phosphate; 5-epi-Valiolone 7-phosphate; 5-epi-Valiolone; 2-Keto-5-epi-valiolone; Valienone; Valienone 7-phosphate; Salbostatin; Cetoniacytone A; Validoxylamine A; alpha-D-Sedoheptulopyranose 7-phosphate; Acarbose 7IV-phosphate; 5-epi-Valiolol 7-phosphate; 1-epi-Valienol 7-phosphate; 1,7-Diphospho-1-epi-valienol; NDP-1-epi-valienol 7-phosphate; dTDP-acarviose-7-phosphate; 1-epi-Valienol 1-phosphate; NDP-1-epi-valienol; Salbostatin 6'-phosphate; Validamine 7-phosphate; Validone 7-phosphate; Validoxylamine A 7'-phosphate; 2-Amino-5-epi-valiolone; 2-Aminovalienone; Cetoniacytone B; Validamycin B; Valienol 1-phosphate; GDP-valienol; Valienol 7-phosphate

The pathway described above: Acarbose and validamycin biosynthesis - Microlunatus sp. Gsoil 973
KEGG pathway micg00525
Class: Metabolism > Biosynthesis of other secondary metabolites

## Related pathways
- Pentose phosphate pathway; Amino sugar and nucleotide sugar metabolism
